pelargonidin conjugates biosynthesis

Organism: Capsicum annuum
Source: CannuumCyc enzyme list, placed on PMN pathways by enzyme name (computationally predicted pathway/genome database)

Reactions in order:
1. UDP-β-L-rhamnose + pelargonidin-3-O-β-D-glucoside => pelargonidin-3-O-rutinoside + UDP + H+ (EC 2.4.1.-; RXN-7830)
   no enzyme is linked to this step in the database
2. UDP-α-D-glucose + pelargonidin-3-O-rutinoside => pelargonidin-3-O-rutinoside-5-O-β-D-glucoside + UDP + H+ (EC 2.4.1.116; RXN-7832)
   no enzyme is linked to this step in the database
3. pelargonidin-3-O-β-D-glucoside + UDP-α-D-glucose => pelargonidin-3,5-di-O-β-D-glucoside + UDP (EC 2.4.1; RXN-7828)
   no enzyme is linked to this step in the database
4. pelargonidin-3-O-β-D-glucoside + malonyl-CoA => pelargonidin-3-O-(6-O-malonyl-β-D-glucoside) + coenzyme A (EC 2.3.1.171; RXN-7834)
   enzyme: pelargonidin 3-O-glucoside 6\"-O-malonyltransferase, encoded by CA01g30790, CA01g30810
5. pelargonidin-3-O-β-D-glucoside + (E)-caffeoyl-CoA => pelargonidin 3-O-β-D-caffeoylglucoside + pelargonidin 3-O-β-D-caffeoylglucoside + coenzyme A (EC 2.3.1; RXN-7997)
   enzyme: pelargonidin 3-O-glucoside 6''-O-caffeoyltransferase, encoded by CA10g03760
6. (E)-4-coumaroyl-CoA + pelargonidin-3-O-β-D-glucoside => pelargonidin 3-O-β-D-p-coumaroylglucoside + coenzyme A (EC 2.3.1.-; RXN-7998)
   enzyme: pelargonidin 3-O-glucoside 6''-O-p-coumaroyltransferase, encoded by CA10g03760
   enzyme: anthocyanidin 3-O-glucoside 6''-O-acyltransferase, encoded by CA12g19560, CA12g19570, CA12g19590, CA12g19620, CA12g19630, CA08g16040, CA08g16050, CA08g16060, CA08g16080, CA08g16090, CA00g25550, CA06g20210, CA01g29440, CA00g74790, CA00g95710, CA03g06010, CA03g18430, CA06g05490, CA07g08090, CA07g10370, CA09g07820

Genes (24): CA01g30790, CA01g30810, CA10g03760, CA12g19560, CA12g19570, CA12g19590, CA12g19620, CA12g19630, CA08g16040, CA08g16050, CA08g16060, CA08g16080, CA08g16090, CA00g25550, CA06g20210, CA01g29440, CA00g74790, CA00g95710, CA03g06010, CA03g18430, CA06g05490, CA07g08090, CA07g10370, CA09g07820

Identifier: PWY-5139
Pathway class: Anthocyanin Biosynthesis
Part of: superpathway of anthocyanin biosynthesis (from pelargonidin 3-O-glucoside)
Linked pathways: pelargonidin-3,5-di-O-β-D-glucoside -> salvianin biosynthesis
Expected taxonomic range: Magnoliopsida
Expected taxonomic range: Magnoliopsida
References: PMID 10066805, 10845463, 12481098, 11905966, 751641, 680134

Summary (from the reference record of this pathway):
General background: Anthocyanins are produced in two distinguished sets of reactions, the first one (early-stage) leading to the first stable anthocyanidin, i.e. anthocyanidin-3-O-glucosides (anthocyanin biosynthesis) and the second one (late-stage) comprising further modification of those compounds such as glycosylation, acylation and methylation (this pathway). These late-stage reactions are concerned with fine adjustment for a variety of floral color which is diverse and less understood than the steps involved in the early-stage reactions [PMID 10066805] [PMID 10845463]. The decoration of pelargonidin (this pathway) is typical for a variety of plants such as Perilla frutescens, Verbena hybrida, Silene dioica [PMID 10066805] and Dahlia variabilis [PMID 12481098]. Many of the above mentioned plants are characterized by anthocyanins that are intermediately 5-O-glucosylated. About the pathway: All the modifications of the anthocyanidin-3-O-glucosides contribute to the stability of the anthocyanins and/or the refinement of the colors which appear in flowers and fruits. The 5-O-glucosylation of anthocyanidin-3-O-glucosides, catalyzed by the anthocyanin 5-O-glucosyltransferase (5-GT) does not significantly change the color of anthocyanins but is important for further modification of anthocyanin molecules [PMID 11905966] [PMID 10066805]. It has been discussed that these modifications increase the stability and color variation towards purple hues by inter- and intramolecular stacking of the anthocyanins with polyphenols. A significant contribution to intensification of color and color shift towards blue is accomplished by aromatic acylation with hydroxycinnamic acids of the anthocyanin molecules due to a bathochromic shift. The enzyme catalyzing this step, anthocyanin 3-O-glucoside-6"-O-acyltransferase has been characterized in Perilla frutescens [PMID 10845463]. The exact metabolic succession of aromatic acylation (C-ring 3-position, A-ring 5-position) of the anthocyanin glucosides (mono-, diglucoside) is not known and may depend on the species involved (compare salvianin biosynthesis and gentiodelphin biosynthesis). The other type of acylation that commonly contributes to furnish anthocyanins and many other secondary metabolites, i.e. aliphatic acylation, such as malonylation is thought to enhance pigment solubility in water, protect the anthocyanins from enzymatic degradation and facilitates the uptake of anthocyanins into vacuoles. The malonylation of anthocyanins, for instance catalyzed by the anthocyanidin 3-O-glucoside-6"-O-malonyltransferase [PMID 12481098] generally occurs under strict regiocontrol during the late stage of their biosynthesis. Other modifications of the anthocyanins involve further glycosylations catalyzed by anthocyanidin 3-O-glucoside-6"-O-rhamnosyltransferase and anthocyanidin 3-O-rutinoside-5-O-glucosyltransferase [PMID 751641]. Rhamnosylation appears to be a frequent step altering the structure of compounds and the nucleoside has been shown to be produced in plants, e.g. in red campion [PMID 680134].
